Peptide metabolism in Collinsella aerofaciens ERR2230078
Subsystem of AGORA2 Collinsella aerofaciens ERR2230078, a genome-scale metabolic model of Collinsella aerofaciens ERR2230078, version 2.01. It holds 18 reactions and 5 genes.

- L-alanyl-L-aspartate + H2O <-> L-alanine + L-aspartate in the cytosol. Hydrolysis of L-alanyl-L-aspartate (EC 3.4.11.23), encoded by (ERR2230078.contigs.RAST.CDS.1690 or ERR2230078.contigs.RAST.CDS.1773) or (ERR2230078.contigs.RAST.CDS.1121 or ERR2230078.contigs.RAST.CDS.609) or ERR2230078.contigs.RAST.CDS.1567.
- L-alanyl-L-glutamine + H2O <-> L-alanine + L-glutamine in the cytosol. Hydrolysis of L-alanyl-L-glutamine (EC 3.4.11.23), encoded by (ERR2230078.contigs.RAST.CDS.1690 or ERR2230078.contigs.RAST.CDS.1773) or (ERR2230078.contigs.RAST.CDS.1121 or ERR2230078.contigs.RAST.CDS.609) or ERR2230078.contigs.RAST.CDS.1567.
- L-alanyl-L-glutamate + H2O <-> L-alanine + L-glutamate in the cytosol. Hydrolysis of L-alanyl-L-glutamate (EC 3.4.11.23), encoded by (ERR2230078.contigs.RAST.CDS.1773 or ERR2230078.contigs.RAST.CDS.1690) or (ERR2230078.contigs.RAST.CDS.1121 or ERR2230078.contigs.RAST.CDS.609) or ERR2230078.contigs.RAST.CDS.1567.
- L-alanylglycine + H2O <-> L-alanine + Glycine in the cytosol. Hydrolysis of L-alanylglycine (EC 3.4.11.23), encoded by (ERR2230078.contigs.RAST.CDS.1690 or ERR2230078.contigs.RAST.CDS.1773) or (ERR2230078.contigs.RAST.CDS.609 or ERR2230078.contigs.RAST.CDS.1121) or ERR2230078.contigs.RAST.CDS.1567.
- L-alanyl-L-histidine + H2O <-> L-alanine + L-histidine in the cytosol. Hydrolysis of L-alanyl-L-histidine (EC 3.4.11.23), encoded by (ERR2230078.contigs.RAST.CDS.1690 or ERR2230078.contigs.RAST.CDS.1773) or (ERR2230078.contigs.RAST.CDS.1121 or ERR2230078.contigs.RAST.CDS.609) or ERR2230078.contigs.RAST.CDS.1567.
- L-alanyl-L-leucine + H2O <-> L-alanine + L-leucine in the cytosol. Hydrolysis of L-alanyl-L-leucine (EC 3.4.11.23), encoded by (ERR2230078.contigs.RAST.CDS.1690 or ERR2230078.contigs.RAST.CDS.1773) or (ERR2230078.contigs.RAST.CDS.609 or ERR2230078.contigs.RAST.CDS.1121) or ERR2230078.contigs.RAST.CDS.1567.
- L-alanyl-L-threonine + H2O <-> L-alanine + L-threonine in the cytosol. Hydrolysis of L-alanyl-L-threonine (EC 3.4.11.23), encoded by (ERR2230078.contigs.RAST.CDS.1773 or ERR2230078.contigs.RAST.CDS.1690) or (ERR2230078.contigs.RAST.CDS.609 or ERR2230078.contigs.RAST.CDS.1121) or ERR2230078.contigs.RAST.CDS.1567.
- H2O + L-methionyl-L-alanine <-> L-alanine + L-methionine in the cytosol. Hydrolysis of L-methionyl-L-alanine (EC 3.4.11.23), encoded by (ERR2230078.contigs.RAST.CDS.1690 or ERR2230078.contigs.RAST.CDS.1773) or (ERR2230078.contigs.RAST.CDS.1121 or ERR2230078.contigs.RAST.CDS.609) or ERR2230078.contigs.RAST.CDS.1567.
- Glycyl-L-methionine + H2O <-> Glycine + L-methionine in the cytosol. Hydrolysis of Glycyl-L-methionine (EC 3.4.11.23), encoded by (ERR2230078.contigs.RAST.CDS.1690 or ERR2230078.contigs.RAST.CDS.1773) or (ERR2230078.contigs.RAST.CDS.1121 or ERR2230078.contigs.RAST.CDS.609) or ERR2230078.contigs.RAST.CDS.1567.
- Glycyl-L-asparagine + H2O <-> L-asparagine + Glycine in the cytosol. Hydrolysis of Glycyl-L-asparagine (EC 3.4.11.23), encoded by (ERR2230078.contigs.RAST.CDS.1773 or ERR2230078.contigs.RAST.CDS.1690) or (ERR2230078.contigs.RAST.CDS.609 or ERR2230078.contigs.RAST.CDS.1121) or ERR2230078.contigs.RAST.CDS.1567.
- Glycyl-L-aspartate + H2O <-> L-aspartate + Glycine in the cytosol. Hydrolysis of Glycyl-L-aspartate (EC 3.4.11.23), encoded by (ERR2230078.contigs.RAST.CDS.1690 or ERR2230078.contigs.RAST.CDS.1773) or (ERR2230078.contigs.RAST.CDS.609 or ERR2230078.contigs.RAST.CDS.1121) or ERR2230078.contigs.RAST.CDS.1567.
- Glycyl-L-glutamine + H2O <-> L-glutamine + Glycine in the cytosol. Hydrolysis of Glycyl-L-glutamine (EC 3.4.11.23), encoded by (ERR2230078.contigs.RAST.CDS.1690 or ERR2230078.contigs.RAST.CDS.1773) or (ERR2230078.contigs.RAST.CDS.609 or ERR2230078.contigs.RAST.CDS.1121) or ERR2230078.contigs.RAST.CDS.1567.
- Glycyl-L-glutamate + H2O <-> L-glutamate + Glycine in the cytosol. Hydrolysis of Glycyl-L-glutamate (EC 3.4.11.23), encoded by (ERR2230078.contigs.RAST.CDS.1773 or ERR2230078.contigs.RAST.CDS.1690) or (ERR2230078.contigs.RAST.CDS.609 or ERR2230078.contigs.RAST.CDS.1121) or ERR2230078.contigs.RAST.CDS.1567.
- Glycylleucine + H2O <-> Glycine + L-leucine in the cytosol. Hydrolysis of Glycylleucine (EC 3.4.11.2), encoded by (ERR2230078.contigs.RAST.CDS.1690 or ERR2230078.contigs.RAST.CDS.1773) or (ERR2230078.contigs.RAST.CDS.1121 or ERR2230078.contigs.RAST.CDS.609) or ERR2230078.contigs.RAST.CDS.1567.
- Glycylphenylalanine + H2O <-> Glycine + L-phenylalanine in the cytosol. Hydrolysis of Glycylphenylalanine (EC 3.4.11.2), encoded by (ERR2230078.contigs.RAST.CDS.1690 or ERR2230078.contigs.RAST.CDS.1773) or (ERR2230078.contigs.RAST.CDS.609 or ERR2230078.contigs.RAST.CDS.1121) or ERR2230078.contigs.RAST.CDS.1567.
- Glycylproline + H2O <-> Glycine + L-proline in the cytosol. Hydrolysis of Prolylglycine (EC 3.4.13.18), encoded by (ERR2230078.contigs.RAST.CDS.1773 or ERR2230078.contigs.RAST.CDS.1690) or (ERR2230078.contigs.RAST.CDS.609 or ERR2230078.contigs.RAST.CDS.1121) or ERR2230078.contigs.RAST.CDS.1567.
- Glycyl-L-tyrosine + H2O <-> Glycine + L-tyrosine in the cytosol. Hydrolysis of Glycyl-L-tyrosine (EC 3.4.11.23), encoded by (ERR2230078.contigs.RAST.CDS.1773 or ERR2230078.contigs.RAST.CDS.1690) or (ERR2230078.contigs.RAST.CDS.1121 or ERR2230078.contigs.RAST.CDS.609) or ERR2230078.contigs.RAST.CDS.1567.
- Gly-Cys + H2O -> L-cysteine + Glycine in the cytosol. Gly-Cys aminopeptidase, encoded by (ERR2230078.contigs.RAST.CDS.1690 or ERR2230078.contigs.RAST.CDS.1773) or (ERR2230078.contigs.RAST.CDS.1121 or ERR2230078.contigs.RAST.CDS.609) or ERR2230078.contigs.RAST.CDS.1567.